Cell cycle organisation > mitosis and meiosis > sister chromatid separation > cohesin loading > adherin-recruiting kinase (CDC7)
Oryza alta, MapMan bin assignment (PLAZA 5.0)

Identifier: 13.3.4.2.2
Parent bin: Cell cycle organisation > mitosis and meiosis > sister chromatid separation > cohesin loading

Genes assigned to this bin (2):
- GWHGAZTO062106
- GWHGAZTO009841
